RNA processing > pre-mRNA splicing > U12-type-intron-specific minor spliceosome > U11/U12 small nuclear ribonucleoprotein particle (snRNP)
Zoysia japonica ssp. nagirizaki, MapMan bin assignment (PLAZA 5.0)

Identifier: 16.2.4.2
Parent bin: RNA processing > pre-mRNA splicing > U12-type-intron-specific minor spliceosome
Child terms with annotated genes: RNA processing > pre-mRNA splicing > U12-type-intron-specific minor spliceosome > U11/U12 small nuclear ribonucleoprotein particle (snRNP) > protein factor (U11/U12-20K) (2); RNA processing > pre-mRNA splicing > U12-type-intron-specific minor spliceosome > U11/U12 small nuclear ribonucleoprotein particle (snRNP) > protein factor (U11/U12-25K) (1); RNA processing > pre-mRNA splicing > U12-type-intron-specific minor spliceosome > U11/U12 small nuclear ribonucleoprotein particle (snRNP) > protein factor (U11/U12-65K) (1)

RNA processing > pre-mRNA splicing > U12-type-intron-specific minor spliceosome > U11/U12 small nuclear ribonucleoprotein particle (snRNP) > protein factor (U11/U12-20K) (2):
Zjn_sc00043.1.g01650.1.sm.mk Zjn_sc03097.1.g00010.1.am.mk

RNA processing > pre-mRNA splicing > U12-type-intron-specific minor spliceosome > U11/U12 small nuclear ribonucleoprotein particle (snRNP) > protein factor (U11/U12-25K) (1):
Zjn_sc00023.1.g05710.1.sm.mkhc

RNA processing > pre-mRNA splicing > U12-type-intron-specific minor spliceosome > U11/U12 small nuclear ribonucleoprotein particle (snRNP) > protein factor (U11/U12-65K) (1):
- Zjn_sc00003.1.g01780.1.sm.mkhc
